Phenylpropanoid biosynthesis, initial reactions

Organism: Triticum timopheevii subsp. timopheevii
Source: Plant Reactome R-TTI-1119582; GO: coumarin biosynthetic process (GO:0009805)

Inferred computationally, by protein orthology, from the curated rice pathway; names of forms and residue numbers follow that pathway's proteins.

Part of: Secondary metabolism

Steps in order:

(1) Phenylalanine ammonia-lyase
Inputs: L-Phe
Outputs: NH3 + trans-cinnamate
Takes place in: cytosol
Catalysed by: phenylalanine ammonia-lyase, phenylalanine ammonia-lyase activity (EC 4.3.1.24)
Where:
  L-Phe = L-phenylalanine zwitterion
  trans-cinnamate = trans-cinnamic acid
  phenylalanine ammonia-lyase = any of Homologues of phenylalanine ammonia-lyase (LOC_OS02G41680.1), Homologues of phenylalanine ammonia-lyase (LOC_OS04G43800.1), Homologues of phenylalanine ammonia-lyase (LOC_OS02G41630.1), Homologues of phenylalanine ammonia-lyase (LOC_OS02G41650.1)
  Homologues of phenylalanine ammonia-lyase (LOC_OS02G41680.1) = any of Tritim_EIv0.3_1215070, Tritim_EIv0.3_1323440
  Homologues of phenylalanine ammonia-lyase (LOC_OS04G43800.1) = any of Tritim_EIv0.3_0227760, Tritim_EIv0.3_0404740, Tritim_EIv0.3_1180830, Tritim_EIv0.3_0272740, Tritim_EIv0.3_0227790, Tritim_EIv0.3_0009980, Tritim_EIv0.3_0404730, Tritim_EIv0.3_0272750, Tritim_EIv0.3_0365090, Tritim_EIv0.3_1192680, Tritim_EIv0.3_0188470, Tritim_EIv0.3_1180910, Tritim_EIv0.3_0010000, Tritim_EIv0.3_1180840, Tritim_EIv0.3_0231530, Tritim_EIv0.3_0009950, Tritim_EIv0.3_1525220, Tritim_EIv0.3_1141050, Tritim_EIv0.3_0024700, Tritim_EIv0.3_0404690, Tritim_EIv0.3_0404670, Tritim_EIv0.3_1180820, Tritim_EIv0.3_1141040, Tritim_EIv0.3_1180800, Tritim_EIv0.3_0365050, Tritim_EIv0.3_0272770, Tritim_EIv0.3_1141030, Tritim_EIv0.3_0009990, Tritim_EIv0.3_0188500
  Homologues of phenylalanine ammonia-lyase (LOC_OS02G41630.1) = any of Tritim_EIv0.3_1214970, Tritim_EIv0.3_0555180, Tritim_EIv0.3_0555200, Tritim_EIv0.3_1323390, Tritim_EIv0.3_0459180, Tritim_EIv0.3_0460740, Tritim_EIv0.3_0563780
  Homologues of phenylalanine ammonia-lyase (LOC_OS02G41650.1) = any of Tritim_EIv0.3_1323430, Tritim_EIv0.3_1215060
Follows, from another pathway: aromatic amino acid transferase (in Phenylalanine biosynthesis I)
Followed by: step 2

(2) Trans-cinnamate 4-monooxygenase
Inputs: trans-cinnamate + O2 + NADPH + H+
Outputs: H2O + NADP+ + 4-coumarate
Takes place in: cytosol
Catalysed by: Trans-cinnamate 4-monooxygenase., trans-cinnamate 4-monooxygenase activity (EC 1.14.14.91)
Where:
  4-coumarate = trans-4-coumaric acid
  Trans-cinnamate 4-monooxygenase. = any of Homologues of cytochrome P450 (LOC_OS05G25640.1), Homologues of cytochrome P450 (LOC_OS01G60450.1)
  Homologues of cytochrome P450 (LOC_OS05G25640.1) = any of Tritim_EIv0.3_1026670, Tritim_EIv0.3_0905390, Tritim_EIv0.3_0483000, Tritim_EIv0.3_0586670
  Homologues of cytochrome P450 (LOC_OS01G60450.1) = any of Tritim_EIv0.3_0389350, Tritim_EIv0.3_0530710, Tritim_EIv0.3_0633420

Genes (47): Tritim_EIv0.3_0009950, Tritim_EIv0.3_0009980, Tritim_EIv0.3_0009990, Tritim_EIv0.3_0010000, Tritim_EIv0.3_0024700, Tritim_EIv0.3_0188470, Tritim_EIv0.3_0188500, Tritim_EIv0.3_0227760, Tritim_EIv0.3_0227790, Tritim_EIv0.3_0231530, Tritim_EIv0.3_0272740, Tritim_EIv0.3_0272750, Tritim_EIv0.3_0272770, Tritim_EIv0.3_0365050, Tritim_EIv0.3_0365090, Tritim_EIv0.3_0389350, Tritim_EIv0.3_0404670, Tritim_EIv0.3_0404690, Tritim_EIv0.3_0404730, Tritim_EIv0.3_0404740, Tritim_EIv0.3_0459180, Tritim_EIv0.3_0460740, Tritim_EIv0.3_0483000, Tritim_EIv0.3_0530710, Tritim_EIv0.3_0555180, Tritim_EIv0.3_0555200, Tritim_EIv0.3_0563780, Tritim_EIv0.3_0586670, Tritim_EIv0.3_0633420, Tritim_EIv0.3_0905390, Tritim_EIv0.3_1026670, Tritim_EIv0.3_1141030, Tritim_EIv0.3_1141040, Tritim_EIv0.3_1141050, Tritim_EIv0.3_1180800, Tritim_EIv0.3_1180820, Tritim_EIv0.3_1180830, Tritim_EIv0.3_1180840, Tritim_EIv0.3_1180910, Tritim_EIv0.3_1192680, Tritim_EIv0.3_1214970, Tritim_EIv0.3_1215060, Tritim_EIv0.3_1215070, Tritim_EIv0.3_1323390, Tritim_EIv0.3_1323430, Tritim_EIv0.3_1323440, Tritim_EIv0.3_1525220